Organism: Helicobacter fennelliae MRY12-0050. Proteins placed by automatic annotation (unreviewed entries).

Sub-pathway: L-leucine from 3-methyl-2-oxobutanoate
Step 1 of 4: 2-isopropylmalate synthase (EC 2.3.3.13). Genes: leuA (HFN_0303, T1DW68)
  3-methyl-2-oxobutanoate + acetyl-CoA + H2O = (2S)-2-isopropylmalate + CoA + H(+) [RHEA:21524]
Step 2 of 4: 3-isopropylmalate dehydratase (EC 4.2.1.33). Genes: leuD (HFN_0377, T1D1Y6), leuC (HFN_1261, T1DX77)
  (2R,3S)-3-isopropylmalate = (2S)-2-isopropylmalate [RHEA:32287]
Step 3 of 4: 3-isopropylmalate dehydrogenase (EC 1.1.1.85). Genes: leuB (HFN_0376, T1CZ80)
  (2R,3S)-3-isopropylmalate + NAD(+) = 4-methyl-2-oxopentanoate + CO2 + NADH [RHEA:32271]
Step 4 of 4: branched-chain-amino-acid transaminase (EC 2.6.1.42). Genes: ilvE (HFN_1239, T1D1A8)
  L-leucine + 2-oxoglutarate = 4-methyl-2-oxopentanoate + L-glutamate [RHEA:18321]
  L-valine + 2-oxoglutarate = 3-methyl-2-oxobutanoate + L-glutamate [RHEA:24813]
  L-isoleucine + 2-oxoglutarate = (S)-3-methyl-2-oxopentanoate + L-glutamate [RHEA:24801]

Pathway: L-leucine biosynthesis (amino-acid biosynthesis) in Helicobacter fennelliae MRY12-0050.
